Organism: Leptobrachium leishanense. Proteins placed by automatic annotation (unreviewed entries).

Member: biliverdin reductase (EC 1.3.1.24). Genes: BLVRA (A0A8C5MDP9)
  (4Z,15Z)-bilirubin IXalpha + NAD(+) = biliverdin IXalpha + NADH + H(+) [RHEA:15797]
  (4Z,15Z)-bilirubin IXalpha + NADP(+) = biliverdin IXalpha + NADPH + H(+) [RHEA:15793]

Pathway: protoheme degradation (porphyrin-containing compound metabolism) in Leptobrachium leishanense.
